Pathway: Nitrogen metabolism - Pseudomonas hamedanensis
KEGG pathway phv00910
Organism: Pseudomonas hamedanensis (Prokaryotes > Bacteria > other Gammaproteobacteria > Pseudomonas)
Derived from the reference map by orthology, which does not show that the pathway is active here.
Only part of this genome's gene assignments is listed here.
Class: Metabolism > Energy metabolism

Assimilatory nitrate reduction, nitrate => ammonia (module M00531, complete in this genome)
1) Nitrate <=> Nitrite. Nitrite + Acceptor + H2O <=> Nitrate + Reduced acceptor (R00798, EC 1.7.99.-). Catalysed by assimilatory nitrate reductase catalytic subunit: HU739_008680.
2) Nitrite => Ammonia. Ammonia + 3 NAD+ + 2 H2O <=> Nitrite + 3 NADH + 3 H+ (R00787, EC 1.7.1.4). Catalysed by nitrite reductase [NAD(P)H] small subunit: nirD (HU739_008675); nitrite reductase [NAD(P)H] large subunit: nirB (HU739_008670). Alternatively: Ammonia + 3 NADP+ + 2 H2O <=> Nitrite + 3 NADPH + 3 H+ (R00789, EC 1.7.1.4). Catalysed by nitrite reductase [NAD(P)H] small subunit: nirD; nitrite reductase [NAD(P)H] large subunit: nirB.

Further reactions
* Carbamoyl phosphate => Carbamate. ATP + Carbamate <=> ADP + Carbamoyl phosphate (R01395, EC 2.7.2.2). Catalysed by carbamate kinase: arcC (HU739_022610).
* Ammonia => L-Glutamine. ATP + L-Glutamate + Ammonia <=> ADP + Orthophosphate + L-Glutamine (R00253, EC 6.3.1.2). Catalysed by glutamine synthetase: HU739_004495, HU739_006890, HU739_006955, HU739_007200, glnA (HU739_015865), HU739_019210, HU739_019220, HU739_021925.
* L-Glutamate <=> Ammonia. L-Glutamate + NAD+ + H2O <=> 2-Oxoglutarate + Ammonia + NADH + H+ (R00243, EC 1.4.1.2). Catalysed by glutamate dehydrogenase: HU739_005595.
* L-Glutamate <=> Ammonia. L-Glutamate + NADP+ + H2O <=> 2-Oxoglutarate + Ammonia + NADPH + H+ (R00248, EC 1.4.1.13, 1.4.1.4). Catalysed by glutamate dehydrogenase (NADP+): gdhA (HU739_025090); glutamate synthase (NADPH) large chain: gltB (HU739_015510); glutamate synthase (NADPH) small chain: HU739_015505.
* L-Glutamine => L-Glutamate. 2 L-Glutamate + NADP+ <=> L-Glutamine + 2-Oxoglutarate + NADPH + H+ (R00114, EC 1.4.1.13). Catalysed by glutamate synthase (NADPH) large chain: gltB; glutamate synthase (NADPH) small chain: HU739_015505.
* CO2 => HCO3-. HCO3- + H+ <=> CO2 + H2O (R10092, EC 4.2.1.1). Catalysed by carbonic anhydrase: HU739_006285, HU739_017185, can (HU739_024545).
* HCO3- + Cyanate => Carbamate. Cyanate + H+ + HCO3- <=> CO2 + Carbamate (R03546, EC 4.2.1.104). Catalysed by cyanate lyase: cynS (HU739_006280).
* 2-Nitropropane => Nitrite. Ethylnitronate + Oxygen + Reduced FMN <=> Acetaldehyde + Nitrite + FMN + H2O (R00025, EC 1.13.12.16). Catalysed by nitronate monooxygenase: HU739_003420, HU739_026265.
* Nitrile => Ammonia. Nitrile + 2 H2O <=> Carboxylate + Ammonia (R00540, EC 3.5.5.1). Catalysed by nitrilase: HU739_004775.

Other genes on the map
* HU739_008660: NarK/NasA family nitrate transporter [K02575]

Modules complete in this genome
* Assimilatory nitrate reduction, nitrate => ammonia (M00531)
